595468.4 (emmamglass/ProbioticsAndWomensHealth): Starch and sucrose metabolism
Organism: Gleimia hominis
14 reactions and 16 genes.
The model file names no subsystems; reactions are grouped by the subsystem or pathway that their identifiers have in BiGG, VMH, KEGG or MetaCyc, so a group may be only a fragment of its pathway.
Gene identifiers with a prefix, such as acq:AM609_09125, appear to be sequence matches in KEGG and can belong to other species.

1. ATP:alpha-maltose 1-phosphotransferase (rxn16792_c), EC 2.7.1.175
   ATP + Maltose ⇌ ADP + H+ + 4-O-alpha-D-glucopyranosyl-1-O-phosphonato-alpha-D-glucopyranose  (cytosol)
   Genes: acq:AM609_09125

2. 1,4-alpha-D-Glucan:orthophosphate alpha-D-glucosyltransferase (rxn31426_c), EC 2.4.1.1
   Glucose-1-phosphate + Amylose ⇌ Starch + Phosphate  (cytosol)
   Genes: ssm:Spirs_1915 or soo:FBF35_04445 or ane:AN27039_1998 or amy:ADJ76_04560

3. maltose glucohydrolase (rxn32595_c), EC 3.2.1.20
   H2O + Maltose ⇌ 2 ALPHA-D-GLUCOSE  (cytosol)
   Genes: acq:AM609_07580 or bfa:Bfae_24650

4. R06088 (rxn28256_c), EC 3.2.1.20, 3.2.1.26, 3.2.1.48
   H2O + Sucrose ⇌ ALPHA-D-GLUCOSE + FRUCTOSE  (cytosol)
   Genes: acq:AM609_07580 or rter:IDM49_10710 or bfa:Bfae_24650

5. Hexokinase (rxn38344_c), EC 2.7.1.1, 2.7.1.4
   FRUCTOSE + ATP ⇌ ADP + H+ + 6-O-phosphonato-beta-D-fructofuranose  (cytosol)
   Genes: actt:DDD63_08520

6. Protein-N(pai)-phosphohistidine:sugar N(pai)-phosphotransferase (rxn15449_c), EC 2.7.1.69
   Maltose + Protein N-pros-phosphohistidine ⇌ maltose-6-phosphate + Protein histidine  (cytosol)
   Genes: rop:ROP_12550

7. rxn11965 (rxn11965_c), EC 2.7.1.69
   TRHL + Protein N-pros-phosphohistidine ⇌ Trehalose 6-phosphate + Protein histidine  (cytosol)
   Genes: rop:ROP_12550

8. Beta-Fructofuranosidase (rxn30018_c), EC 3.2.1.26
   6-Phosphosucrose + H2O ⇌ D-glucose-6-phosphate + D-Fructose  (cytosol)
   Genes: rter:IDM49_10710

9. UDP glucuronic epimerase (rxn38824_c), EC 5.1.3.6
   UDPglucuronate ⇌ UDPgalacturonate  (cytosol)
   Genes: deo:CAY53_10930

10. D-Glucoside glucohydrolase (rxn06403_c), EC 3.2.1.21
   D-Glucoside + H2O ⇌ ROH + D-Glucose  (cytosol)
   Genes: actz:CWT12_01395 or now:GBF35_11770

11. Cellobiose Glucohydrolase (rxn33580_c), EC 3.2.1.21
   CELB + H2O ⇌ 2 beta-D-Glucose  (cytosol)
   Genes: actz:CWT12_01395 or now:GBF35_11770

12. Maltose alpha-D-glucosylmutase (rxn15226_c), EC 5.4.99.16
   Maltose ⇌ TRHL  (cytosol)
   Genes: gez:FE251_12090

13. beta-D-Glucose 1-phosphate 1,6-phosphomutase (rxn01967_c), EC 5.4.2.6
   beta-D-Glucose 1-phosphate ⇌ beta-D-Glucose 6-phosphate  (cytosol)
   Genes: ffa:FFWV33_01970

14. Adenosine Diphosphate Glucose Pyrophosphorylase (rxn19776_c), EC 2.7.7.27
   ATP + Glucose-1-phosphate → ADPglucose + PPi  (cytosol)
   Genes: soo:FBF35_05875